L-valine degradation in Mycolicibacterium mucogenicum DSM 44124

Class: Amino-acid degradation. Proteins placed by automatic annotation (unreviewed entries).

Member: 3-hydroxyisobutyrate dehydrogenase (EC 1.1.1.31). Genes: mmsB (C1S78_022675, A0A8E4R648)
  3-hydroxy-2-methylpropanoate + NAD(+) = 2-methyl-3-oxopropanoate + NADH + H(+) [RHEA:17681]
